# Mitophagy - yeast - Torulaspora globosa
KEGG pathway tgb04139
Organism: Torulaspora globosa (Eukaryotes > Fungi > Ascomycetes > Saccharomycetes)
Genes are placed on KEGG's reference pathway by orthology. The organism may not use every step.
Class: Cellular Processes > Transport and catabolism

[Interactions and regulation (reference wiring, genes placed by orthology)]
* Sirolimus (JAN/USAN/INN) is linked to HG536_0G04590 [MTOR] (relation type not given).
* HG536_0G04590 [MTOR] activates the complex of HG536_0C00980 [SNRPD3] + HG536_0H04500 [SIN3A] + HG536_0C00390 [UME6].
* The complex of HG536_0C00980 [SNRPD3] + HG536_0H04500 [SIN3A] + HG536_0C00390 [UME6] induces expression of HG536_0H02250 [ATG32].
* HG536_0C04100 [WSC]/HG536_0D05070 [WSC] indirectly activates HG536_0B04180 [PRKCA].
* HG536_0B04180 [PRKCA] activates HG536_0F01540 [BCK1] by phosphorylation.
* HG536_0F01540 [BCK1] activates HG536_0A07530 [MKK1_2] by phosphorylation.
* HG536_0A07530 [MKK1_2] activates HG536_0E03630 [MAPK7] by phosphorylation.
* HG536_0E03630 [MAPK7] indirectly activates HG536_0H02250 [ATG32].
* HG536_0H02240 [SLN1] indirectly inhibits HG536_0E04090 [SSK1].
* HG536_0E04090 [SSK1] indirectly activates HG536_0F01100 [PBS2].
* HG536_0F01100 [PBS2] activates HG536_0C01520 [P38] by phosphorylation.
* HG536_0C01520 [P38] indirectly activates HG536_0C04570 [CSNK2A] group (HG536_0C04570 [CSNK2A], HG536_0H02630 [CSNK2A], HG536_0A06570 [CSNK2B], HG536_0D04520 [CSNK2B]).
* HG536_0C04570 [CSNK2A] group activates HG536_0H02250 [ATG32] by phosphorylation.
* HG536_0B04310 [YME1L1] activates HG536_0H02250 [ATG32].
* HG536_0H02250 [ATG32] activates HG536_0B05750 [GABARAP].
* HG536_0C05040 [FIS1] activates HG536_0E04210 [DNM1L].
* HG536_0E04210 [DNM1L] activates HG536_0B02490 [ATG11].
* The complex of HG536_0D05590 [MDM34] + HG536_0F03630 [MDM10] + HG536_0H04420 [MDM12] + HG536_0E04290 [MMM1] activates HG536_0E04210 [DNM1L].

[Genes]
* HG536_0G04590: uncharacterized protein [K07203; EC 2.7.11.1]
* HG536_0C00980: uncharacterized protein [K11088]
* HG536_0H04500: uncharacterized protein [K11644]
* HG536_0C00390: uncharacterized protein [K09243]
* HG536_0H02250: uncharacterized protein [K17984]
* HG536_0B04310: uncharacterized protein [K08955; EC 3.4.24.-]
* HG536_0C04100: uncharacterized protein [K11244]
* HG536_0D05070: uncharacterized protein [K11244]
* HG536_0B04180: uncharacterized protein [K02677; EC 2.7.11.13]
* HG536_0F01540: uncharacterized protein [K11229; EC 2.7.11.25]
* HG536_0A07530: uncharacterized protein [K08294; EC 2.7.12.2]
* HG536_0E03630: uncharacterized protein [K04464; EC 2.7.11.24]
* HG536_0H02240: uncharacterized protein [K11231; EC 2.7.13.3]
* HG536_0E04090: uncharacterized protein [K11233]
* HG536_0F01100: uncharacterized protein [K11227; EC 2.7.12.2]
* HG536_0C01520: uncharacterized protein [K04441; EC 2.7.11.24]
* HG536_0C04570: uncharacterized protein [K03097; EC 2.7.11.1]
* HG536_0H02630: uncharacterized protein [K03097; EC 2.7.11.1]
* HG536_0A06570: uncharacterized protein [K03115]
* HG536_0D04520: uncharacterized protein [K03115]
* HG536_0C05040: uncharacterized protein [K17969]
* HG536_0E04210: uncharacterized protein [K17065; EC 3.6.5.5]
* HG536_0B02490: uncharacterized protein [K08330]
* HG536_0D05590: uncharacterized protein [K17775]
* HG536_0F03630: uncharacterized protein [K17774]
* HG536_0H04420: uncharacterized protein [K17765]
* HG536_0E04290: uncharacterized protein [K17764]
* HG536_0B05750: uncharacterized protein [K08341]
* HG536_0D02690: uncharacterized protein [K08269; EC 2.7.11.1]
* HG536_0E01090: uncharacterized protein [K19717]
* HG536_0A09270: uncharacterized protein [K19708; EC 3.1.3.16, 3.1.3.43]
* HG536_0C00370: uncharacterized protein [K00889; EC 2.7.1.68]
* HG536_0B03350: uncharacterized protein [K18191]
* HG536_0F04030: uncharacterized protein [K02332; EC 2.7.7.7]
* HG536_0C02360: uncharacterized protein [K17800]
* HG536_0F03490: uncharacterized protein [K17800]
* HG536_0H03340: uncharacterized protein [K11841; EC 3.4.19.12]
* HG536_0A09520: uncharacterized protein [K19718]
